Clusters of the STRING functional association network
Organism: Escherichia coli O157:H7 str. Sakai

Mixed, incl. Bacteriophage protein C, and Major capsid protein GpE: ECs1106, ECs1107, ECs1108, ECs1109, ECs1110
Mixed, incl. Virion assembly, and Bacteriophage VT1-Sakai, H0025: ECs0823, ECs0824, ECs0825, ECs0827, ECs0828, ECs0829, ECs0830, ECs0831, ECs0832, ECs0833, ECs0834, ECs0835, ECs0836, ECs2957, ECs2960, ECs2961, ECs2962, ECs2963, ECs2964
Mixed, incl. Virion assembly, and Bacteriophage VT1-Sakai, H0018: ECs0825, ECs0827, ECs0828, ECs0829, ECs0830, ECs0831, ECs0832, ECs0833, ECs0834, ECs0835, ECs0836
Mixed, incl. ATP-binding sugar transporter-like protein, and Bacterial Ig-like domain 2: ECs0828, ECs0831, ECs0832, ECs0833, ECs0834
Mixed, incl. Bacteriophage VT1-Sakai, H0025, and Serine dehydrogenase proteinase: ECs2957, ECs2960, ECs2961, ECs2962, ECs2963, ECs2964
Mostly uncharacterized, incl. Effector protein NleG, and Putative prophage tail fibre C-terminus: ECs2226, ECs2227, ECs2228, ECs2229, ECs2230, ECs2231, ECs2232, ECs2233, ECs2239, ECs2241, ECs2242, ECs2243, ECs2244, ECs2245, ECs2246, ECs2247, ECs2248, ECs2249, ECs2250, ECs2251, ECs2252, ECs2253, ECs2254, ECs2255
Mostly uncharacterized, incl. Immunoglobulin subtype, and Protein of unknown function DUF4035: ECs2239, ECs2241, ECs2242, ECs2243, ECs2244, ECs2245, ECs2246, ECs2247, ECs2248, ECs2249, ECs2250, ECs2251, ECs2252
Mixed, incl. Protein ADP-ribosylation, and Actin binding: ECs2244, ECs2245, ECs2246, ECs2247, ECs2248, ECs2249, ECs2250, ECs2251
Mixed, incl. Prophage tail fibre N-terminal, and Effector protein NleG: ECs2229, ECs2230, ECs2231, ECs2232, ECs2233
Mixed, incl. Defense response to virus, and ABC transporter, CbiO/EcfA subunit: ECs1370, ECs1656, ECs2006, ECs2672, ECs3381, ECs3400, ECs3608, ECs3609, ECs3610, ECs3611, ECs3612, ECs3613, ECs3614, ECs3615, ECs3616, ECs3799, ECs3800, ECs3801, ECs3802, ECs3803, ECs3813, ECs4480, ECs4596, ECs4597, ECs4598
Mostly uncharacterized, incl. ABC transporter, CbiO/EcfA subunit, and 4Fe-4S dicluster domain: ECs1370, ECs1656, ECs2006, ECs2672, ECs3381, ECs3400, ECs3799, ECs3800, ECs3801, ECs3802, ECs3803, ECs3813, ECs4480, ECs4596, ECs4597, ECs4598
Mixed, incl. ABC transporter, CbiO/EcfA subunit, and 4Fe-4S dicluster domain: ECs1370, ECs2006, ECs2672, ECs3381, ECs3799, ECs3800, ECs3801, ECs3802, ECs3803, ECs3813, ECs4480
ABC transporter, CbiO/EcfA subunit, and ABC transporters: ECs3799, ECs3800, ECs3801, ECs3802, ECs3803
Mixed, incl. 4Fe-4S dicluster domain, and Serralysin-like metalloprotease, C-terminal: ECs1370, ECs2006, ECs3381, ECs3813, ECs4480
Defense response to virus: ECs3608, ECs3609, ECs3611, ECs3612, ECs3614, ECs3615
Mixed, incl. Carbon utilization, and Prokaryotic N-terminal methylation site: ECs0110, ECs0111, ECs0112, ECs0496, ECs0996, ECs3676, ECs3677, ECs3678, ECs3679, ECs3680, ECs3681, ECs3682, ECs3683, ECs3827, ECs4151, ECs4188, ECs4233, ECs4234, ECs4235, ECs4236, ECs4237, ECs4254, ECs4700
Mixed, incl. Tail assembly protein GT, and Bacteriophage VT1-Sakai, H0018: ECs2940, ECs2941, ECs2942, ECs2950, ECs2951, ECs2952, ECs2953, ECs2954, ECs2955, ECs2956, ECs2958, ECs2959
Mixed, incl. Carbon utilization, and Type IV pilus-dependent motility: ECs0110, ECs0111, ECs0112, ECs0496, ECs0996, ECs3827, ECs4151, ECs4188, ECs4233, ECs4234, ECs4235, ECs4236, ECs4237, ECs4254, ECs4700
Mixed, incl. Bacteriophage VT1-Sakai, H0018, and ATP-binding sugar transporter-like protein: ECs2952, ECs2953, ECs2954, ECs2955, ECs2956
Mixed, incl. Type IV pilus-dependent motility, and Type II protein secretion system complex: ECs0110, ECs0111, ECs0112, ECs0496, ECs0996, ECs3827, ECs4151, ECs4188, ECs4254, ECs4700
Mixed, incl. Menaquinone biosynthesis, and Aromatic amino acid transmembrane transporter activity: ECs0116, ECs0134, ECs0711, ECs0712, ECs0713, ECs0717, ECs0893, ECs0954, ECs1413, ECs1573, ECs1677, ECs1902, ECs2130, ECs2134, ECs2141, ECs2145, ECs2146, ECs2313, ECs2351, ECs2352, ECs2353, ECs2354, ECs2393, ECs2614, ECs2615, ECs3148, ECs3149, ECs3150, ECs3151, ECs3152, ECs3153, ECs3176, ECs3206, ECs3335, ECs3772, ECs3919, ECs4042, ECs4063, ECs4625, ECs4642, ECs4643, ECs4644, ECs4645, ECs4646, ECs4647, ECs4648, ECs4649, ECs4650, ECs4827, ECs4857, ECs4924, ECs5122, ECs5166, ECs5323, ECs5324
Mixed, incl. Menaquinone biosynthesis, and Aromatic amino acid transmembrane transporter activity: ECs0116, ECs0134, ECs0711, ECs0712, ECs0713, ECs0717, ECs0954, ECs1413, ECs1573, ECs1902, ECs2145, ECs2146, ECs2393, ECs2614, ECs2615, ECs3148, ECs3149, ECs3150, ECs3151, ECs3152, ECs3153, ECs3176, ECs3335, ECs3772, ECs3919, ECs4042, ECs4063, ECs4625, ECs4827, ECs4857, ECs4924, ECs5122, ECs5166, ECs5323, ECs5324
Mixed, incl. Aromatic amino acid transmembrane transporter activity, and Diacetylchitobiose metabolic process: ECs0116, ECs0134, ECs0711, ECs0712, ECs0713, ECs0954, ECs1413, ECs1573, ECs1902, ECs2145, ECs2146, ECs2614, ECs2615, ECs3772, ECs4042, ECs4063, ECs4827, ECs4924, ECs5122, ECs5323, ECs5324
Mixed, incl. Aromatic amino acid transmembrane transporter activity, and CinA, C-terminal: ECs0116, ECs1413, ECs1902, ECs2145, ECs2146, ECs2614, ECs2615, ECs3772, ECs4042, ECs5122, ECs5323, ECs5324
Mixed, incl. Protein of unknown function DUF1097, and Response to peptide: ECs1413, ECs2614, ECs3772, ECs5122, ECs5323, ECs5324
Type IV pilus-dependent motility, and Type II secretion system protein GspE, N-terminal: ECs0110, ECs0111, ECs0112, ECs3827, ECs4188
Diacetylchitobiose metabolic process, and Post-translational protein modification: ECs0711, ECs0712, ECs0713, ECs1573, ECs4827
Menaquinone biosynthesis, and Uncharacterised protein family UPF0227/Esterase YqiA: ECs0717, ECs2393, ECs3148, ECs3149, ECs3150, ECs3151, ECs3152, ECs3153, ECs3335, ECs3919, ECs4857, ECs5166
Menaquinone biosynthesis: ECs3148, ECs3149, ECs3150, ECs3151, ECs3152, ECs3153
Mixed, incl. Tryptophan catabolism, and Virulence: ECs0893, ECs1677, ECs2130, ECs2134, ECs2141, ECs2313, ECs2351, ECs2352, ECs2353, ECs2354, ECs3206, ECs4642, ECs4643, ECs4644, ECs4645, ECs4646, ECs4647, ECs4648, ECs4649, ECs4650
Mixed, incl. Virulence, and Protein of unknown function DUF1656: ECs0893, ECs1677, ECs2130, ECs2134, ECs2141, ECs2313, ECs2351, ECs2352, ECs2353, ECs2354, ECs3206
Mixed, incl. Host membrane, and Protein of unknown function DUF1656: ECs1677, ECs2351, ECs2352, ECs2353, ECs2354
Mixed, incl. Tryptophan catabolism, and Protein homotetramerization: ECs4644, ECs4645, ECs4646, ECs4647, ECs4648, ECs4649, ECs4650
Mixed, incl. SOS response, and Cytolysis: ECs0336, ECs0810, ECs0811, ECs0812, ECs0813, ECs1185, ECs1214, ECs1395, ECs1396, ECs1501, ECs1502, ECs1503, ECs1504, ECs1533, ECs1609, ECs1610, ECs1611, ECs1612, ECs1613, ECs1614, ECs1757, ECs1758, ECs1759, ECs1760, ECs1761, ECs1785, ECs1962, ECs1963, ECs1964, ECs1965, ECs1966, ECs2184, ECs2185, ECs2186, ECs2187, ECs2188, ECs2209, ECs2257, ECs2258, ECs2259, ECs2260, ECs2261, ECs2990, ECs3500, ECs3501, ECs3502, ECs3503, ECs3504, ECs3505, ECs3506
Mixed, incl. SOS response, and Excisionase-like superfamily: ECs0336, ECs0810, ECs0811, ECs0812, ECs0813, ECs1185, ECs1214, ECs1395, ECs1396, ECs1501, ECs1502, ECs1503, ECs1504, ECs1533, ECs1609, ECs1610, ECs1611, ECs1612, ECs1613, ECs1614, ECs1757, ECs1758, ECs1759, ECs1760, ECs1761, ECs1785, ECs2184, ECs2185, ECs2186, ECs2187, ECs2188, ECs2209, ECs2257, ECs2258, ECs2259, ECs2260, ECs2261, ECs2990
Mixed, incl. SOS response, and Excisionase-like superfamily: ECs0336, ECs1185, ECs1214, ECs1395, ECs1396, ECs1501, ECs1502, ECs1503, ECs1504, ECs1533, ECs1609, ECs1610, ECs1611, ECs1612, ECs1613, ECs1614, ECs1757, ECs1758, ECs1759, ECs1760, ECs1761, ECs1785, ECs2209, ECs2257, ECs2258, ECs2259, ECs2260, ECs2261, ECs2990
Mixed, incl. Peptidase S24-like, and Excisionase-like superfamily: ECs0336, ECs1185, ECs1214, ECs1395, ECs1396, ECs1501, ECs1502, ECs1503, ECs1504, ECs1533, ECs1609, ECs1610, ECs1611, ECs1612, ECs1613, ECs1614, ECs1757, ECs1758, ECs1759, ECs1760, ECs1761, ECs1785, ECs2209, ECs2990
Mixed, incl. Peptidase S24-like, and Excisionase-like protein: ECs0336, ECs1185, ECs1214, ECs1395, ECs1396, ECs1501, ECs1502, ECs1503, ECs1504, ECs1533, ECs1757, ECs1758, ECs1759, ECs1760, ECs1761, ECs1785, ECs2209, ECs2990
Mixed, incl. Peptidase S24-like, and Adhesin of bacterial autotransporter system, probable stalk: ECs0336, ECs1185, ECs1214, ECs1395, ECs1396, ECs1501, ECs1502, ECs1503, ECs1504, ECs1533, ECs1785, ECs2209, ECs2990
Mixed, incl. Adhesin of bacterial autotransporter system, probable stalk , and Invasin, domain 3: ECs0336, ECs1214, ECs1395, ECs1396, ECs1533
